Pathway: Naphthalene degradation - Streptomyces inhibens
KEGG pathway sine00626
Organism: Streptomyces inhibens (Prokaryotes > Bacteria > Actinomycetota > Streptomyces)
Derived from the reference map by orthology, which does not show that the pathway is active here.
Class: Metabolism > Xenobiotics biodegradation and metabolism

Reactions:
* 1-Hydroxymethylnaphthalene => 1-Naphthaldehyde. 1-Hydroxymethylnaphthalene + NAD+ <=> 1-Naphthaldehyde + NADH + H+ (R06917, EC 1.1.1.1). Catalysed by S-(hydroxymethyl)glutathione dehydrogenase / alcohol dehydrogenase: KI385_10855, KI385_14585; alcohol dehydrogenase, propanol-preferring: KI385_02810, KI385_05520.
* (2-Naphthyl)methanol => 2-Naphthaldehyde. (2-Naphthyl)methanol + NAD+ <=> 2-Naphthaldehyde + NADH + H+ (R06927, EC 1.1.1.1). Catalysed by S-(hydroxymethyl)glutathione dehydrogenase / alcohol dehydrogenase: KI385_10855, KI385_14585; alcohol dehydrogenase, propanol-preferring: KI385_02810, KI385_05520.
